Regulon: Bostr.7867s0648 targets
Species: Boechera stricta
Database: PlantRegMap
Method: promoter scan with the factor's binding motif, no further support

Genes with the motif in their promoter (1308):
Bostr.25542s0145, Bostr.3640s0118, Bostr.12659s0006, Bostr.7200s0174, Bostr.3148s0216, Bostr.19424s0223, Bostr.9345s0038, Bostr.26675s0401, Bostr.26675s0202, Bostr.29223s0104, Bostr.13671s0186, Bostr.12302s0154, Bostr.28243s0068, Bostr.6251s0101, Bostr.0124s0190, Bostr.25219s0417, Bostr.23794s0528, Bostr.30275s0321, Bostr.13129s0178, Bostr.4262s0001, Bostr.0568s0359, Bostr.0124s0062, Bostr.12302s0112, Bostr.13083s0005, Bostr.5325s0077,
Bostr.11793s0053, Bostr.27991s0111, Bostr.26527s0446, Bostr.10273s0458, Bostr.13083s0016, Bostr.26675s0084, Bostr.19427s0002, Bostr.10689s0098, Bostr.25993s0076, Bostr.0568s0061, Bostr.19236s0001, Bostr.13208s0004, Bostr.26833s0232, Bostr.13671s0328, Bostr.6371s0001, Bostr.7128s0508, Bostr.20129s0066, Bostr.26959s0233, Bostr.15774s0163, Bostr.10273s0012, Bostr.20505s0141, Bostr.13129s0257, Bostr.26326s0139, Bostr.2983s0101, Bostr.7867s0407,
Bostr.24399s0039, Bostr.15697s0211, Bostr.23794s0553, Bostr.18473s0198, Bostr.3359s0041, Bostr.4825s0002, Bostr.10273s0007, Bostr.2570s0012, Bostr.6758s0074, Bostr.18473s0075, Bostr.2570s0207, Bostr.10040s0249, Bostr.6864s0147, Bostr.20505s0181, Bostr.28625s0198, Bostr.7867s1293, Bostr.12659s0373, Bostr.29827s0032, Bostr.10273s0137, Bostr.26128s0001, Bostr.13158s0287, Bostr.15697s0113, Bostr.30275s0231, Bostr.18606s0001, Bostr.18351s0386,
Bostr.13671s0342, Bostr.30275s0481, Bostr.12302s0124, Bostr.0597s0014, Bostr.13129s0135, Bostr.10273s0103, Bostr.15654s0017, Bostr.10064s0057, Bostr.3751s0020, Bostr.12659s0338, Bostr.19424s0359, Bostr.0556s0601, Bostr.0568s0230, Bostr.7128s0040, Bostr.10089s0006, Bostr.5022s0131, Bostr.7903s0039, Bostr.18351s0192, Bostr.6758s0059, Bostr.28508s0001, Bostr.13129s0019, Bostr.25219s0383, Bostr.20910s0008, Bostr.14216s0004, Bostr.13129s0021,
Bostr.21132s0015, Bostr.27991s0198, Bostr.13129s0106, Bostr.10689s0023, Bostr.23794s0024, Bostr.26675s0046, Bostr.7128s0394, Bostr.29246s0018, Bostr.21132s0017, Bostr.7128s0113, Bostr.20129s0036, Bostr.25463s0359, Bostr.30275s0174, Bostr.26527s0185, Bostr.21554s0013, Bostr.10273s0077, Bostr.18473s0217, Bostr.3148s0167, Bostr.10273s0343, Bostr.13158s0224, Bostr.12659s0189, Bostr.9638s0084, Bostr.7128s0437, Bostr.15774s0205, Bostr.2128s0023,
Bostr.29827s0084, Bostr.13671s0390, Bostr.25542s0170, Bostr.7522s0001, Bostr.18351s0437, Bostr.20129s0095, Bostr.13158s0017, Bostr.7128s0137, Bostr.11793s0072, Bostr.26527s0260, Bostr.23794s0555, Bostr.7903s0097, Bostr.27991s0222, Bostr.20505s0175, Bostr.22157s0117, Bostr.3148s0139, Bostr.23997s0026, Bostr.6864s0241, Bostr.29827s0180, Bostr.26527s0131, Bostr.0899s0004, Bostr.10273s0467, Bostr.19424s1078, Bostr.14547s0005, Bostr.26527s0434,
Bostr.15697s0450, Bostr.3288s0032, Bostr.2570s0013, Bostr.7867s0593, Bostr.26833s0714, Bostr.26675s0237, Bostr.25993s0006, Bostr.3288s0183, Bostr.6864s0128, Bostr.7867s1029, Bostr.13129s0400, Bostr.26833s0511, Bostr.26833s0289, Bostr.26527s0058, Bostr.29827s0207, Bostr.25993s0306, Bostr.13671s0166, Bostr.6864s0052, Bostr.12659s0136, Bostr.19424s0471, Bostr.13158s0335, Bostr.7128s0543, Bostr.13671s0265, Bostr.22252s0342, Bostr.26527s0296,
Bostr.26833s0257, Bostr.7305s0001, Bostr.0556s0020, Bostr.12659s0428, Bostr.29981s0002, Bostr.23794s0306, Bostr.1774s0007, Bostr.22252s0144, Bostr.2902s0352, Bostr.26527s0006, Bostr.5325s0051, Bostr.19424s0580, Bostr.2392s0058, Bostr.3359s0179, Bostr.27895s0109, Bostr.26833s0872, Bostr.18351s0017, Bostr.19424s0954, Bostr.22157s0106, Bostr.19424s1058, Bostr.26675s0329, Bostr.19424s0863, Bostr.2392s0055, Bostr.28883s0001, Bostr.23794s0557,
Bostr.19424s0174, Bostr.7128s0691, Bostr.27895s0088, Bostr.15697s0098, Bostr.0556s0602, Bostr.23794s0868, Bostr.12302s0133, Bostr.10064s0045, Bostr.26527s0441, Bostr.23794s0476, Bostr.7128s0514, Bostr.25463s0387, Bostr.0556s0668, Bostr.20055s0058, Bostr.3359s0044, Bostr.20129s0337, Bostr.13404s0056, Bostr.3148s0225, Bostr.25219s0169, Bostr.20129s0194, Bostr.12659s0021, Bostr.0556s0207, Bostr.10273s0072, Bostr.25219s0121, Bostr.28625s0086,
Bostr.24399s0033, Bostr.25542s0163, Bostr.25219s0168, Bostr.30057s0093, Bostr.3640s0038, Bostr.7867s1445, Bostr.23794s0730, Bostr.23794s0574, Bostr.11585s0001, Bostr.3288s0175, Bostr.13158s0100, Bostr.28625s0149, Bostr.19424s1098, Bostr.6864s0217, Bostr.7128s0114, Bostr.13404s0007, Bostr.27895s0080, Bostr.0568s0131, Bostr.0568s0056, Bostr.27895s0152, Bostr.24399s0038, Bostr.13129s0363, Bostr.18351s0308, Bostr.13129s0208, Bostr.20129s0415,
Bostr.0597s0119, Bostr.7305s0038, Bostr.23794s0621, Bostr.24399s0041, Bostr.12659s0145, Bostr.0568s0356, Bostr.13671s0376, Bostr.13129s0490, Bostr.3751s0013, Bostr.0556s0431, Bostr.26959s0370, Bostr.25219s0118, Bostr.18351s0245, Bostr.2902s0106, Bostr.2021s0108, Bostr.26326s0069, Bostr.0568s0364, Bostr.30057s0097, Bostr.23794s0749, Bostr.29514s0004, Bostr.7200s0152, Bostr.22252s0191, Bostr.7867s1010, Bostr.26833s0950, Bostr.7128s0702,
Bostr.25463s0044, Bostr.13129s0136, Bostr.2983s0142, Bostr.18975s0001, Bostr.27991s0043, Bostr.28625s0119, Bostr.7903s0145, Bostr.27299s0001, Bostr.7867s1193, Bostr.25219s0056, Bostr.0568s0453, Bostr.25542s0113, Bostr.22598s0003, Bostr.7867s1528, Bostr.7903s0017, Bostr.5224s0023, Bostr.28625s0292, Bostr.26833s0394, Bostr.7867s1593, Bostr.19424s0544, Bostr.25993s0003, Bostr.19424s0688, Bostr.7867s1086, Bostr.26675s0058, Bostr.5325s0113,
Bostr.15774s0002, Bostr.10199s0135, Bostr.27895s0057, Bostr.7867s0045, Bostr.0568s0073, Bostr.7128s0567, Bostr.1460s0049, Bostr.20055s0038, Bostr.30057s0025, Bostr.19424s0186, Bostr.3288s0147, Bostr.5224s0017, Bostr.13129s0371, Bostr.28625s0033, Bostr.7867s0550, Bostr.1040s0076, Bostr.23794s0127, Bostr.7867s0337, Bostr.19424s0273, Bostr.3877s0034, Bostr.27991s0131, Bostr.23794s0577, Bostr.6864s0008, Bostr.7128s0079, Bostr.7867s0792,
Bostr.15697s0191, Bostr.19424s0109, Bostr.15654s0018, Bostr.25463s0229, Bostr.12659s0109, Bostr.28625s0324, Bostr.26675s0218, Bostr.0597s0171, Bostr.12659s0002, Bostr.7128s0395, Bostr.18473s0305, Bostr.23794s0739, Bostr.25993s0020, Bostr.0124s0013, Bostr.18351s0257, Bostr.7867s1028, Bostr.25463s0375, Bostr.23794s0772, Bostr.25219s0344, Bostr.2902s0356, Bostr.26833s0677, Bostr.7200s0185, Bostr.7867s1150, Bostr.2199s0047, Bostr.13129s0074,
Bostr.26326s0021, Bostr.2983s0201, Bostr.15654s0045, Bostr.0556s0456, Bostr.10689s0120, Bostr.0568s0478, Bostr.7867s0729, Bostr.15654s0062, Bostr.25219s0142, Bostr.7867s0444, Bostr.6864s0228, Bostr.13158s0155, Bostr.9638s0107, Bostr.0124s0157, Bostr.20055s0065, Bostr.20129s0388, Bostr.18351s0391, Bostr.14477s0001, Bostr.22252s0077, Bostr.10273s0225, Bostr.7128s0099, Bostr.15894s0001, Bostr.24399s0061, Bostr.26675s0347, Bostr.30275s0410,
Bostr.12302s0145, Bostr.10273s0171, Bostr.7128s0547, Bostr.13175s0108, Bostr.29246s0047, Bostr.13129s0137, Bostr.24513s0148, Bostr.22495s0006, Bostr.0556s0036, Bostr.1460s0157, Bostr.13129s0107, Bostr.26833s0377, Bostr.24513s0145, Bostr.12659s0359, Bostr.25542s0210, Bostr.1774s0017, Bostr.12302s0089, Bostr.12302s0152, Bostr.18351s0133, Bostr.25463s0301, Bostr.15697s0260, Bostr.0556s0206, Bostr.18351s0377, Bostr.26326s0102, Bostr.20505s0049,
Bostr.20821s0001, Bostr.25219s0352, Bostr.22157s0082, Bostr.13158s0331, Bostr.13129s0179, Bostr.7903s0082, Bostr.7867s1260, Bostr.26833s0104, Bostr.26326s0010, Bostr.7867s0786, Bostr.7903s0009, Bostr.0568s0458, Bostr.14547s0006, Bostr.12659s0152, Bostr.14216s0003, Bostr.1040s0047, Bostr.2983s0017, Bostr.25542s0121, Bostr.10199s0154, Bostr.7128s0522, Bostr.28625s0006, Bostr.22157s0064, Bostr.25993s0136, Bostr.7867s0806, Bostr.26675s0352,
Bostr.5325s0063, Bostr.26527s0423, Bostr.13129s0336, Bostr.10273s0090, Bostr.0568s0518, Bostr.14612s0001, Bostr.18351s0324, Bostr.12302s0074, Bostr.25463s0266, Bostr.2128s0068, Bostr.23794s0499, Bostr.26959s0381, Bostr.25993s0181, Bostr.19424s0127, Bostr.23794s0307, Bostr.12659s0173, Bostr.13158s0245, Bostr.8819s0122, Bostr.15697s0262, Bostr.0597s0070, Bostr.28243s0013, Bostr.23140s0001, Bostr.20505s0014, Bostr.9928s0006, Bostr.6864s0002,
Bostr.12302s0150, Bostr.0568s0277, Bostr.6864s0034, Bostr.30057s0022, Bostr.8819s0120, Bostr.10273s0205, Bostr.25494s0001, Bostr.26326s0156, Bostr.7128s0264, Bostr.29044s0053, Bostr.25993s0237, Bostr.28830s0002, Bostr.7867s1564, Bostr.17775s0005, Bostr.13158s0027, Bostr.28625s0233, Bostr.0556s0683, Bostr.0568s0576, Bostr.10040s0318, Bostr.7903s0144, Bostr.2983s0150, Bostr.26527s0445, Bostr.2570s0219, Bostr.23794s0667, Bostr.3148s0201,
Bostr.25993s0277, Bostr.21554s0009, Bostr.10273s0138, Bostr.22252s0266, Bostr.13083s0068, Bostr.25281s0001, Bostr.13671s0261, Bostr.26681s0001, Bostr.26527s0386, Bostr.25219s0343, Bostr.24399s0026, Bostr.0124s0176, Bostr.5022s0024, Bostr.23794s0644, Bostr.15654s0075, Bostr.6864s0232, Bostr.27991s0196, Bostr.3640s0093, Bostr.6864s0127, Bostr.0597s0193, Bostr.28243s0005, Bostr.20129s0235, Bostr.3359s0004, Bostr.26675s0057, Bostr.2570s0069,
Bostr.13671s0246, Bostr.29268s0006, Bostr.13671s0303, Bostr.15774s0220, Bostr.26833s0884, Bostr.13175s0012, Bostr.0556s0787, Bostr.10273s0206, Bostr.20505s0085, Bostr.12659s0072, Bostr.24564s0001, Bostr.6758s0046, Bostr.13671s0306, Bostr.3148s0274, Bostr.24513s0083, Bostr.7200s0012, Bostr.24399s0046, Bostr.0556s0184, Bostr.7128s0111, Bostr.30275s0428, Bostr.0568s0015, Bostr.26326s0007, Bostr.6758s0047, Bostr.20415s0001, Bostr.6758s0012,
Bostr.25993s0064, Bostr.25219s0297, Bostr.2570s0217, Bostr.26675s0239, Bostr.5224s0021, Bostr.26326s0036, Bostr.7867s0966, Bostr.0568s0349, Bostr.23794s0380, Bostr.26675s0273, Bostr.20903s0115, Bostr.13129s0356, Bostr.18351s0153, Bostr.20055s0001, Bostr.7305s0023, Bostr.19424s0250, Bostr.29344s0009, Bostr.18473s0089, Bostr.26833s0839, Bostr.22157s0134, Bostr.1460s0040, Bostr.19424s0139, Bostr.0556s0740, Bostr.25542s0166, Bostr.20505s0146,
Bostr.2570s0015, Bostr.19424s1103, Bostr.30275s0098, Bostr.19416s0004, Bostr.18473s0334, Bostr.23794s0214, Bostr.26527s0008, Bostr.20903s0010, Bostr.7867s0030, Bostr.7867s0814, Bostr.21524s0002, Bostr.19424s0932, Bostr.18473s0066, Bostr.0556s0674, Bostr.25993s0392, Bostr.26833s0902, Bostr.0556s0790, Bostr.25375s0018, Bostr.7867s1008, Bostr.25993s0302, Bostr.7867s0011, Bostr.8111s0005, Bostr.30312s0001, Bostr.0568s0383, Bostr.0568s0370,
Bostr.3148s0198, Bostr.7867s0280, Bostr.0556s0154, Bostr.2021s0066, Bostr.15697s0257, Bostr.13671s0176, Bostr.26675s0041, Bostr.27895s0035, Bostr.3877s0054, Bostr.13404s0039, Bostr.10273s0224, Bostr.19424s0424, Bostr.28625s0003, Bostr.12302s0090, Bostr.3751s0031, Bostr.0124s0158, Bostr.19424s0386, Bostr.0556s0390, Bostr.30275s0042, Bostr.4824s0014, Bostr.7305s0022, Bostr.26675s0141, Bostr.2902s0041, Bostr.13129s0061, Bostr.20129s0154,
Bostr.15697s0432, Bostr.7867s0044, Bostr.17584s0023, Bostr.7867s1093, Bostr.17056s0001, Bostr.18351s0272, Bostr.25494s0031, Bostr.3877s0007, Bostr.2128s0174, Bostr.26527s0429, Bostr.22157s0027, Bostr.25219s0226, Bostr.26833s0407, Bostr.10273s0284, Bostr.14419s0078, Bostr.0556s0104, Bostr.28625s0293, Bostr.16335s0052, Bostr.12302s0031, Bostr.26675s0318, Bostr.10689s0140, Bostr.7867s0680, Bostr.29514s0021, Bostr.23794s0375, Bostr.14018s0001,
Bostr.27991s0039, Bostr.10040s0028, Bostr.26959s0128, Bostr.7128s0551, Bostr.20505s0140, Bostr.10273s0175, Bostr.7867s0652, Bostr.30057s0021, Bostr.13129s0143, Bostr.0568s0108, Bostr.28243s0044, Bostr.2128s0054, Bostr.19427s0016, Bostr.23794s0257, Bostr.0568s0372, Bostr.13671s0359, Bostr.25219s0120, Bostr.10040s0293, Bostr.15774s0003, Bostr.26326s0048, Bostr.10040s0308, Bostr.6758s0011, Bostr.11793s0119, Bostr.26833s0570, Bostr.11928s0001,
Bostr.0124s0014, Bostr.23794s0252, Bostr.16335s0072, Bostr.2128s0040, Bostr.23794s0078, Bostr.26527s0145, Bostr.27991s0035, Bostr.1040s0056, Bostr.19424s1088, Bostr.10273s0202, Bostr.7128s0160, Bostr.18473s0138, Bostr.6864s0007, Bostr.7867s0152, Bostr.7867s0571, Bostr.11488s0006, Bostr.25463s0302, Bostr.26675s0446, Bostr.29827s0239, Bostr.3148s0080, Bostr.10399s0001, Bostr.29514s0018, Bostr.7365s0047, Bostr.8169s0018, Bostr.17775s0027,
Bostr.26959s0434, Bostr.28625s0004, Bostr.19412s0005, Bostr.25542s0071, Bostr.2983s0018, Bostr.13671s0352, Bostr.5022s0113, Bostr.24399s0010, Bostr.7867s1378, Bostr.23794s0313, Bostr.0124s0089, Bostr.7867s0037, Bostr.29223s0164, Bostr.19412s0001, Bostr.10199s0159, Bostr.15774s0310, Bostr.26833s0943, Bostr.15654s0096, Bostr.7128s0345, Bostr.24513s0037, Bostr.7200s0030, Bostr.19424s1097, Bostr.12302s0165, Bostr.7128s0623, Bostr.6758s0035,
Bostr.9638s0090, Bostr.21554s0014, Bostr.17775s0018, Bostr.0697s0140, Bostr.26833s0231, Bostr.25993s0135, Bostr.20129s0389, Bostr.0568s0472, Bostr.2021s0014, Bostr.7867s0973, Bostr.26833s0766, Bostr.29223s0031, Bostr.3877s0031, Bostr.24513s0202, Bostr.29044s0110, Bostr.13839s0002, Bostr.15654s0010, Bostr.0697s0082, Bostr.0597s0126, Bostr.7867s1406, Bostr.0568s0477, Bostr.0556s0726, Bostr.28625s0160, Bostr.24399s0066, Bostr.18473s0098,
Bostr.7867s1179, Bostr.2570s0220, Bostr.26959s0286, Bostr.7128s0618, Bostr.2021s0003, Bostr.26833s0240, Bostr.6251s0051, Bostr.29514s0020, Bostr.5763s0013, Bostr.9638s0007, Bostr.7200s0057, Bostr.20129s0169, Bostr.13129s0075, Bostr.13129s0402, Bostr.0568s0023, Bostr.28794s0031, Bostr.25219s0299, Bostr.25542s0026, Bostr.3148s0271, Bostr.29827s0091, Bostr.0124s0022, Bostr.27895s0147, Bostr.26833s0282, Bostr.3288s0138, Bostr.7903s0038,
Bostr.7128s0225, Bostr.10273s0152, Bostr.20903s0061, Bostr.30275s0373, Bostr.30275s0132, Bostr.7128s0638, Bostr.13129s0320, Bostr.15654s0011, Bostr.14419s0026, Bostr.6864s0003, Bostr.13671s0332, Bostr.0556s0639, Bostr.10199s0036, Bostr.20129s0290, Bostr.1460s0072, Bostr.13158s0125, Bostr.10689s0129, Bostr.10040s0276, Bostr.26326s0026, Bostr.7867s0619, Bostr.15697s0063, Bostr.7128s0193, Bostr.10273s0060, Bostr.2128s0081, Bostr.7903s0151,
Bostr.26833s0800, Bostr.7867s0981, Bostr.22157s0005, Bostr.18351s0055, Bostr.15697s0306, Bostr.19046s0096, Bostr.26527s0246, Bostr.13671s0283, Bostr.25453s0001, Bostr.1460s0010, Bostr.18351s0083, Bostr.29827s0287, Bostr.25993s0555, Bostr.29044s0056, Bostr.3148s0214, Bostr.18473s0194, Bostr.23794s0009, Bostr.14547s0023, Bostr.7867s0511, Bostr.26527s0236, Bostr.6864s0144, Bostr.26527s0263, Bostr.10199s0011, Bostr.6300s0001, Bostr.13671s0242,
Bostr.15774s0142, Bostr.25542s0076, Bostr.20129s0455, Bostr.6251s0168, Bostr.18351s0411, Bostr.19424s0853, Bostr.0556s0380, Bostr.7200s0110, Bostr.15697s0437, Bostr.23794s0343, Bostr.8819s0060, Bostr.30275s0056, Bostr.26675s0245, Bostr.2392s0057, Bostr.5325s0010, Bostr.7200s0062, Bostr.25371s0001, Bostr.30222s0001, Bostr.29827s0151, Bostr.2128s0171, Bostr.7128s0476, Bostr.7128s0496, Bostr.25993s0578, Bostr.29827s0034, Bostr.18351s0382,
Bostr.0556s0385, Bostr.29223s0005, Bostr.7867s0616, Bostr.18473s0093, Bostr.27895s0168, Bostr.13671s0327, Bostr.26675s0249, Bostr.18351s0387, Bostr.15774s0324, Bostr.1040s0011, Bostr.26527s0130, Bostr.26527s0299, Bostr.7867s1373, Bostr.0568s0021, Bostr.0556s0317, Bostr.4485s0001, Bostr.20505s0094, Bostr.2902s0140, Bostr.26833s0324, Bostr.2902s0317, Bostr.29827s0195, Bostr.12302s0014, Bostr.25494s0028, Bostr.25375s0026, Bostr.25542s0230,
Bostr.18473s0295, Bostr.1460s0204, Bostr.13671s0304, Bostr.6864s0005, Bostr.5325s0134, Bostr.9345s0012, Bostr.7867s0818, Bostr.0556s0591, Bostr.26128s0002, Bostr.28625s0014, Bostr.5325s0047, Bostr.10689s0076, Bostr.24399s0073, Bostr.25993s0556, Bostr.9345s0043, Bostr.22495s0009, Bostr.13671s0295, Bostr.4635s0001, Bostr.7903s0085, Bostr.2570s0075, Bostr.23794s0224, Bostr.1040s0058, Bostr.19424s0045, Bostr.15774s0198, Bostr.1774s0010,
Bostr.5325s0114, Bostr.20129s0156, Bostr.5022s0155, Bostr.30275s0127, Bostr.7128s0568, Bostr.30275s0453, Bostr.21554s0018, Bostr.24513s0025, Bostr.12302s0029, Bostr.20129s0275, Bostr.3877s0002, Bostr.26833s0316, Bostr.30275s0262, Bostr.15697s0293, Bostr.2570s0231, Bostr.5022s0106, Bostr.3148s0001, Bostr.16335s0046, Bostr.26959s0317, Bostr.20129s0433, Bostr.7867s0712, Bostr.7128s0003, Bostr.26833s0658, Bostr.1040s0032, Bostr.2570s0167,
Bostr.7200s0149, Bostr.20129s0119, Bostr.6864s0107, Bostr.19272s0002, Bostr.25463s0053, Bostr.6864s0148, Bostr.3148s0189, Bostr.15774s0126, Bostr.2570s0188, Bostr.26326s0125, Bostr.7867s0449, Bostr.7365s0063, Bostr.7903s0081, Bostr.28243s0014, Bostr.7903s0055, Bostr.28243s0067, Bostr.26675s0385, Bostr.25993s0452, Bostr.7200s0029, Bostr.21515s0001, Bostr.5325s0104, Bostr.7867s1415, Bostr.18473s0055, Bostr.26833s0951, Bostr.26833s0139,
Bostr.10273s0178, Bostr.25219s0524, Bostr.7867s1452, Bostr.13671s0180, Bostr.1460s0171, Bostr.25993s0411, Bostr.0556s0479, Bostr.24513s0211, Bostr.3359s0070, Bostr.15774s0239, Bostr.0568s0182, Bostr.9081s0005, Bostr.29827s0014, Bostr.15697s0115, Bostr.12659s0182, Bostr.7128s0647, Bostr.0597s0194, Bostr.29827s0213, Bostr.10273s0025, Bostr.7867s0147, Bostr.26527s0442, Bostr.3148s0229, Bostr.10689s0134, Bostr.12659s0273, Bostr.13129s0241,
Bostr.25993s0580, Bostr.8169s0004, Bostr.2444s0001, Bostr.7200s0196, Bostr.19424s0466, Bostr.29223s0177, Bostr.19424s0224, Bostr.9345s0063, Bostr.25219s0162, Bostr.26326s0143, Bostr.13129s0177, Bostr.26959s0403, Bostr.7867s0336, Bostr.12659s0093, Bostr.29044s0102, Bostr.15697s0266, Bostr.3148s0154, Bostr.25993s0272, Bostr.8819s0033, Bostr.7867s0307, Bostr.13158s0078, Bostr.7867s0248, Bostr.29514s0047, Bostr.2983s0155, Bostr.0568s0573,
Bostr.22000s0001, Bostr.12659s0326, Bostr.19424s0996, Bostr.23794s0671, Bostr.0597s0146, Bostr.20129s0212, Bostr.12659s0028, Bostr.9017s0025, Bostr.20129s0267, Bostr.17775s0032, Bostr.18473s0383, Bostr.23794s0688, Bostr.0568s0221, Bostr.26833s0753, Bostr.25219s0380, Bostr.2021s0057, Bostr.2128s0154, Bostr.20505s0052, Bostr.18473s0266, Bostr.25463s0030, Bostr.7128s0557, Bostr.30275s0301, Bostr.7128s0590, Bostr.0556s0013, Bostr.19559s0001,
Bostr.26833s0243, Bostr.7128s0132, Bostr.26675s0372, Bostr.0556s0125, Bostr.15774s0069, Bostr.6251s0004, Bostr.25463s0076, Bostr.6251s0073, Bostr.27895s0118, Bostr.7903s0116, Bostr.13129s0362, Bostr.25993s0318, Bostr.13129s0157, Bostr.24976s0001, Bostr.0568s0063, Bostr.7867s0380, Bostr.27895s0151, Bostr.22252s0308, Bostr.7128s0159, Bostr.18813s0003, Bostr.7867s1563, Bostr.2618s0019, Bostr.27895s0172, Bostr.14419s0020, Bostr.23794s0719,
Bostr.26675s0059, Bostr.0568s0026, Bostr.12659s0001, Bostr.26527s0191, Bostr.7200s0002, Bostr.25375s0012, Bostr.25993s0423, Bostr.13158s0004, Bostr.9669s0001, Bostr.7867s1524, Bostr.13158s0089, Bostr.7200s0061, Bostr.2902s0236, Bostr.18473s0322, Bostr.18308s0001, Bostr.19424s1124, Bostr.26675s0070, Bostr.6773s0007, Bostr.28625s0131, Bostr.29827s0127, Bostr.13083s0056, Bostr.30275s0469, Bostr.7867s0207, Bostr.7128s0331, Bostr.18351s0233,
Bostr.9600s0008, Bostr.27895s0059, Bostr.1460s0013, Bostr.17584s0003, Bostr.13129s0050, Bostr.22252s0173, Bostr.21132s0007, Bostr.30275s0251, Bostr.25993s0480, Bostr.2902s0257, Bostr.18473s0206, Bostr.7128s0062, Bostr.9638s0123, Bostr.17053s0001, Bostr.13208s0032, Bostr.15774s0202, Bostr.29044s0101, Bostr.6251s0120, Bostr.10040s0098, Bostr.13158s0244, Bostr.5022s0053, Bostr.26959s0382, Bostr.20903s0198, Bostr.27895s0169, Bostr.3359s0180,
Bostr.6773s0006, Bostr.13129s0342, Bostr.10199s0014, Bostr.13158s0019, Bostr.8819s0101, Bostr.29827s0214, Bostr.0124s0067, Bostr.0568s0166, Bostr.0597s0015, Bostr.10199s0136, Bostr.20505s0039, Bostr.26833s0318, Bostr.27895s0033, Bostr.10040s0238, Bostr.13175s0107, Bostr.26675s0328, Bostr.22157s0062, Bostr.23794s0623, Bostr.28625s0081, Bostr.6251s0118, Bostr.26326s0101, Bostr.6251s0013, Bostr.7128s0076, Bostr.26959s0014, Bostr.26833s0947,
Bostr.26326s0162, Bostr.0568s0297, Bostr.7867s0515, Bostr.3877s0051, Bostr.18473s0012, Bostr.22252s0164, Bostr.20903s0009, Bostr.5763s0066, Bostr.20505s0157, Bostr.7128s0265, Bostr.25375s0027, Bostr.30275s0021, Bostr.7867s0962, Bostr.4825s0016, Bostr.27991s0012, Bostr.23794s0016, Bostr.22252s0210, Bostr.0556s0463, Bostr.7903s0026, Bostr.23794s0116, Bostr.13671s0343, Bostr.18351s0139, Bostr.6864s0025, Bostr.22157s0109, Bostr.12659s0137,
Bostr.18473s0369, Bostr.10040s0315, Bostr.26675s0423, Bostr.13671s0385, Bostr.8169s0052, Bostr.0124s0110, Bostr.24513s0063, Bostr.29044s0090, Bostr.27991s0053, Bostr.25463s0175, Bostr.10040s0122, Bostr.19424s0043, Bostr.20829s0001, Bostr.5252s0001, Bostr.7867s0701, Bostr.0597s0135, Bostr.3279s0017, Bostr.19424s1040, Bostr.13671s0316, Bostr.13158s0361, Bostr.15697s0312, Bostr.18473s0170, Bostr.29827s0054, Bostr.30275s0207, Bostr.25219s0245,
Bostr.10273s0265, Bostr.19424s0921, Bostr.29027s0002, Bostr.26689s0001, Bostr.0556s0593, Bostr.29827s0268, Bostr.25993s0029, Bostr.23794s0841, Bostr.13671s0305, Bostr.15697s0401, Bostr.12659s0073, Bostr.26613s0004, Bostr.7200s0143, Bostr.29223s0163, Bostr.26833s0817, Bostr.26326s0175, Bostr.26833s0108, Bostr.10058s0021, Bostr.5763s0026, Bostr.25993s0422, Bostr.29344s0006, Bostr.0556s0050, Bostr.7867s0548, Bostr.25463s0353, Bostr.19424s0265,
Bostr.2983s0177, Bostr.2618s0044, Bostr.12302s0008, Bostr.7903s0005, Bostr.28625s0099, Bostr.26527s0091, Bostr.16836s0001, Bostr.18188s0001, Bostr.29827s0051, Bostr.6864s0018, Bostr.29044s0020, Bostr.10199s0079, Bostr.2570s0101, Bostr.7128s0187, Bostr.11488s0001, Bostr.26833s0627, Bostr.2618s0043, Bostr.24513s0004, Bostr.15654s0012, Bostr.7305s0073, Bostr.25219s0258, Bostr.30057s0045, Bostr.0556s0169, Bostr.13158s0296, Bostr.24399s0050,
Bostr.28625s0124, Bostr.26675s0069, Bostr.9017s0018, Bostr.20903s0141, Bostr.26833s0512, Bostr.18351s0036, Bostr.28625s0259, Bostr.18473s0231, Bostr.3359s0146, Bostr.12659s0129, Bostr.13671s0003, Bostr.2570s0121, Bostr.20129s0504, Bostr.12659s0257, Bostr.27991s0217, Bostr.26833s0371, Bostr.12659s0071, Bostr.19424s1077, Bostr.10273s0357, Bostr.13129s0228, Bostr.7867s0941, Bostr.18473s0332, Bostr.26833s0904, Bostr.7867s1294, Bostr.3359s0052,
Bostr.20129s0004, Bostr.7867s0541, Bostr.13671s0346, Bostr.19424s0542, Bostr.27991s0161, Bostr.22252s0325, Bostr.29257s0001, Bostr.19424s1076, Bostr.3717s0001, Bostr.26959s0238, Bostr.26675s0107, Bostr.30275s0322, Bostr.19046s0095, Bostr.20903s0071, Bostr.26833s0897, Bostr.22252s0123, Bostr.22252s0007, Bostr.18351s0033, Bostr.7200s0192, Bostr.28625s0269, Bostr.2570s0044, Bostr.26675s0140, Bostr.25463s0080, Bostr.26675s0193, Bostr.17775s0029,
Bostr.2199s0032, Bostr.7867s0772, Bostr.10479s0001, Bostr.10273s0368, Bostr.26527s0081, Bostr.17775s0010, Bostr.7903s0096, Bostr.13175s0031, Bostr.3359s0147, Bostr.7867s0633, Bostr.29827s0253, Bostr.2590s0001, Bostr.29827s0245, Bostr.30275s0069, Bostr.2570s0115, Bostr.19424s0545, Bostr.13129s0338, Bostr.20903s0074, Bostr.25993s0382, Bostr.26959s0303, Bostr.1040s0055, Bostr.9544s0001, Bostr.26675s0379, Bostr.1460s0021, Bostr.10040s0298,
Bostr.25463s0043, Bostr.7867s1581, Bostr.1774s0027, Bostr.11568s0048, Bostr.26833s0217, Bostr.29505s0012, Bostr.7867s1394, Bostr.15697s0193, Bostr.23794s0278, Bostr.22687s0001, Bostr.2128s0167, Bostr.13671s0344, Bostr.22157s0065, Bostr.0124s0119, Bostr.22157s0063, Bostr.15774s0148, Bostr.10689s0027, Bostr.9638s0034, Bostr.30057s0005, Bostr.22157s0057, Bostr.27991s0091, Bostr.10040s0029, Bostr.25993s0230, Bostr.26527s0239, Bostr.0568s0060,
Bostr.13671s0001, Bostr.19424s0243, Bostr.19046s0060, Bostr.7903s0015, Bostr.10273s0390, Bostr.26833s0166, Bostr.29827s0295, Bostr.26527s0060
